Fatty acid biosynthesis in Kyrpidia tusciae DSM 2912

Class: Lipid metabolism. Proteins placed by automatic annotation (unreviewed entries).

Member: beta-ketoacyl-[acyl-carrier-protein] synthase III (EC 2.3.1.180); branched-chain beta-ketoacyl-[acyl-carrier-protein] synthase (EC 2.3.1.300). Genes: fabH (Btus_0040, D5WRF7)
  malonyl-[ACP] + acetyl-CoA + H(+) = 3-oxobutanoyl-[ACP] + CO2 + CoA [RHEA:12080]
  2-methylpropanoyl-CoA + malonyl-[ACP] + H(+) = 4-methyl-3-oxopentanoyl-[ACP] + CO2 + CoA [RHEA:42268]
  3-methylbutanoyl-CoA + malonyl-[ACP] + H(+) = 5-methyl-3-oxohexanoyl-[ACP] + CO2 + CoA [RHEA:42272]
  (2S)-2-methylbutanoyl-CoA + malonyl-[ACP] + H(+) = (4S)-4-methyl-3-oxohexanoyl-[ACP] + CO2 + CoA [RHEA:42276]
Member: 3-oxoacyl-[acyl-carrier-protein] reductase (EC 1.1.1.100). Genes: Btus_1443 (D5WP97), Btus_1586 (D5WPN7), Btus_1590 (D5WPP1), Btus_0471 (D5WTR9)
  a (3R)-hydroxyacyl-[ACP] + NADP(+) = a 3-oxoacyl-[ACP] + NADPH + H(+) [RHEA:17397]
Member: beta-ketoacyl-[acyl-carrier-protein] synthase I (EC 2.3.1.41); beta-ketoacyl-[acyl-carrier-protein] synthase II (EC 2.3.1.179). Genes: Btus_1445 (D5WP99)
  a fatty acyl-[ACP] + malonyl-[ACP] + H(+) = a 3-oxoacyl-[ACP] + holo-[ACP] + CO2 [RHEA:22836]
  (9Z)-hexadecenoyl-[ACP] + malonyl-[ACP] + H(+) = 3-oxo-(11Z)-octadecenoyl-[ACP] + holo-[ACP] + CO2 [RHEA:55040]
Other members. Genes: acpP (Btus_1444, D5WP98), Btus_0364 (D5WT31), Btus_0728 (D5WV80)
